Organism: Talaromyces stipitatus ATCC 10500. Proteins placed by automatic annotation (unreviewed entries).

Sub-pathway: 5-aminolevulinate from glycine
Step 1 of 1: 5-aminolevulinate synthase (EC 2.3.1.37). Genes: TSTA_119850 (B8MBU7), TSTA_080400 (B8MVK5)
  succinyl-CoA + glycine + H(+) = 5-aminolevulinate + CO2 + CoA [RHEA:12921]

Sub-pathway: coproporphyrinogen-III from 5-aminolevulinate
Step 1 of 4: porphobilinogen synthase (EC 4.2.1.24). Genes: TSTA_035510 (B8M7A5), TSTA_080380 (B8MVJ8)
  2 5-aminolevulinate = porphobilinogen + 2 H2O + H(+) [RHEA:24064]
Step 2 of 4: hydroxymethylbilane synthase (EC 2.5.1.61). Genes: TSTA_067180 (B8LY32)
  4 porphobilinogen + H2O = hydroxymethylbilane + 4 NH4(+) [RHEA:13185]
Step 4 of 4: uroporphyrinogen decarboxylase (EC 4.1.1.37). Genes: TSTA_019110 (B8MH35)
  uroporphyrinogen III + 4 H(+) = coproporphyrinogen III + 4 CO2 [RHEA:19865]
  uroporphyrinogen I + 4 H(+) = coproporphyrinogen I + 4 CO2 [RHEA:31239]

Sub-pathway: protoporphyrin-IX from protoporphyrinogen-IX
Step 1 of 1: protoporphyrinogen oxidase (EC 1.3.3.4). Genes: TSTA_093440 (B8M1L1)
  protoporphyrinogen IX + 3 O2 = protoporphyrin IX + 3 H2O2 [RHEA:25576]

Not placed at a step:
Other members. Genes: TSTA_113100 (B8MCV8), TSTA_045090 (B8MLD0), TSTA_080420 (B8MVK7)

Pathway: protoporphyrin-IX biosynthesis (porphyrin-containing compound metabolism) in Talaromyces stipitatus ATCC 10500.
